Pathway: Biosynthesis of unsaturated fatty acids - Bizionia sp. M204
KEGG pathway bia01040
Organism: Bizionia sp. M204 (Prokaryotes > Bacteria > Bacteroidota > Bizionia)
Projected from a reference pathway through KEGG orthologs, so not all of it need apply to this organism.
Class: Metabolism > Lipid metabolism

## Reactions
  Palmitoyl-CoA => Hexadecanoic acid. Palmitoyl-CoA + H2O <=> CoA + Hexadecanoic acid (R01274, EC 3.1.2.2, 3.1.2.20, 3.1.2.-). Catalysed by acyl-CoA thioesterase I: GMA17_04680; acyl-CoA thioesterase II: GMA17_10795.
  Octadecanoyl-[acyl-carrier protein] => Oleoyl-[acyl-carrier protein]. Octadecanoyl-[acyl-carrier protein] + 2 Reduced ferredoxin + Oxygen + 2 H+ <=> Oleoyl-[acyl-carrier protein] + 2 Oxidized ferredoxin + 2 H2O (R03370, EC 1.14.19.2). Catalysed by acyl-[acyl-carrier protein] desaturase: GMA17_12305.
  Stearoyl-CoA => Oleoyl-CoA. Stearoyl-CoA + 2 Ferrocytochrome b5 + Oxygen + 2 H+ <=> Oleoyl-CoA + 2 Ferricytochrome b5 + 2 H2O (R02222, EC 1.14.19.1). Catalysed by stearoyl-CoA desaturase (Delta-9 desaturase): GMA17_04570.
  Palmitoyl-CoA => Palmitoleoyl-CoA. Palmitoyl-CoA + 2 Ferrocytochrome b5 + Oxygen + 2 H+ <=> Palmitoleoyl-CoA + 2 Ferricytochrome b5 + 2 H2O (R12173, EC 1.14.19.1). Catalysed by stearoyl-CoA desaturase (Delta-9 desaturase): GMA17_04570.
